L-proline degradation into L-glutamate in Neiella litorisoli

Class: Amino-acid degradation. Proteins placed by automatic annotation (unreviewed entries).

Sub-pathway: L-glutamate from L-proline
Step 2 of 2: L-glutamate gamma-semialdehyde dehydrogenase (EC 1.2.1.88); proline dehydrogenase (EC 1.5.5.2). Genes: putA (IC617_06465, A0A8J6QIB4)
  L-glutamate 5-semialdehyde + NAD(+) + H2O = L-glutamate + NADH + 2 H(+) [RHEA:30235]
  L-proline + a quinone = (S)-1-pyrroline-5-carboxylate + a quinol + H(+) [RHEA:23784]
